Svornostia abyssi J379

Carbohydrate-active enzymes of this genome, by CAZy family (locus or protein name [GenBank protein]).
Taxonomy ID: 2898438
Lineage: cellular organisms; Bacteria; Bacillati; Actinomycetota; Thermoleophilia; Solirubrobacterales; Baekduiaceae; Svornostia
Glycoside Hydrolases (GH) in 35 proteins; GlycosylTransferases (GT) in 91 proteins; Carbohydrate-Binding Modules (CBM) in 1 proteins

GH2
  LRS13_02710 [UUY04463.1]
  LRS13_10105 [UUY05846.1]
GH3
  LRS13_02425 [UUY04407.1]
GH15
  LRS13_11340 (fragment) [UUY06076.1]
  LRS13_24220 [UUY03728.1]
GH23
  LRS13_04755 [UUY04844.1]
  LRS13_13240 [UUY01692.1]
  LRS13_19260 [UUY02804.1]
GH31
  LRS13_17835 [UUY02542.1]
  LRS13_13025 [UUY01652.1]
GH39
  LRS13_19880 [UUY02922.1]
  LRS13_05845 [UUY05051.1]
  LRS13_14090 [UUY01854.1]
  LRS13_06985 [UUY05260.1]
  LRS13_19835 [UUY02913.1]
  LRS13_24670 [UUY03814.1]
  LRS13_19795 [UUY02905.1]
  LRS13_19890 [UUY02924.1]
  LRS13_07465 [UUY05351.1]
  LRS13_19830 [UUY02912.1]
  LRS13_19155 [UUY02784.1]
  LRS13_12475 (fragment) [UUY01550.1]
  LRS13_19885 [UUY02923.1]
  LRS13_10570 [UUY05933.1]
GH57
  LRS13_11700 (fragment) [UUY06138.1]
GH63
  LRS13_13040 [UUY01655.1]
GH73
  LRS13_10565 [UUY05932.1]
GH141
  LRS13_18590 (fragment) [UUY02677.1]
GH166
  LRS13_19135 [UUY02780.1]
GHnc
  LRS13_08145 [UUY05478.1]
  LRS13_11715 [UUY06141.1]
  LRS13_22245 [UUY03359.1]
  LRS13_22570 [UUY03420.1]
  LRS13_13130 [UUY01671.1]
  LRS13_21965 [UUY03306.1]
GT1
  LRS13_18085 (fragment) [UUY02585.1]
  LRS13_12390 [UUY01533.1]
  LRS13_24830 [UUY03842.1]
GT2
  LRS13_06630 (fragment) [UUY06272.1]
  LRS13_05725 [UUY05029.1]
  LRS13_19110 [UUY02775.1]
  LRS13_20030 [UUY02950.1]
  LRS13_08445 [UUY05533.1]
  LRS13_05785 [UUY05039.1]
  LRS13_15405 [UUY02100.1]
  LRS13_05795 [UUY05041.1]
  LRS13_21605 (fragment) [UUY03239.1]
  LRS13_01030 [UUY04141.1]
  LRS13_14815 [UUY01988.1]
  LRS13_04480 [UUY04790.1]
  LRS13_00825 [UUY04103.1]
  LRS13_23130 [UUY03527.1]
  LRS13_04635 [UUY04821.1]
  LRS13_00795 [UUY04098.1]
  LRS13_07440 [UUY05347.1]
  LRS13_20025 [UUY02949.1]
  LRS13_19815 [UUY02909.1]
  LRS13_20010 [UUY02946.1]
  LRS13_19105 [UUY02774.1]
  LRS13_11155 [UUY06041.1]
  LRS13_04625 [UUY04819.1]
  LRS13_04145 [UUY04729.1]
  LRS13_20035 [UUY02951.1]
GT2+GT32
  LRS13_09265 (fragment) [UUY05689.1]
GT2+GT4
  LRS13_00875 (fragment) [UUY04113.1]
GT4
  LRS13_07345 (fragment) [UUY05328.1]
  LRS13_08475 [UUY05539.1]
  LRS13_05810 (fragment) [UUY05044.1]
  LRS13_19810 (fragment) [UUY02908.1]
  LRS13_00920 (fragment) [UUY04119.1]
  LRS13_08795 [UUY05600.1]
  LRS13_11875 [UUY06173.1]
  LRS13_23135 (fragment) [UUY03528.1]
  LRS13_00780 (fragment) [UUY06382.1]
  LRS13_07410 [UUY05341.1]
  LRS13_19755 [UUY02897.1]
  LRS13_24890 [UUY03854.1]
  LRS13_04485 [UUY04791.1]
  LRS13_09140 [UUY05665.1]
  LRS13_01035 (fragment) [UUY04142.1]
  LRS13_07350 [UUY05329.1]
  LRS13_22870 (fragment) [UUY03480.1]
  LRS13_19150 [UUY02783.1]
  LRS13_22980 [UUY03499.1]
  LRS13_05840 (fragment) [UUY05050.1]
  LRS13_12240 [UUY06238.1]
  LRS13_08515 [UUY05546.1]
  LRS13_00790 (fragment) [UUY04097.1]
  LRS13_09135 [UUY05664.1]
  LRS13_08525 [UUY05548.1]
  LRS13_11705 [UUY06139.1]
  LRS13_00930 (fragment) [UUY04121.1]
  LRS13_00935 [UUY04122.1]
  LRS13_01040 (fragment) [UUY04143.1]
  LRS13_17155 [UUY02420.1]
  LRS13_08555 (fragment) [UUY05554.1]
  LRS13_05820 [UUY05046.1]
  LRS13_04630 [UUY04820.1]
  LRS13_07425 [UUY05344.1]
  LRS13_07395 [UUY05338.1]
  LRS13_03545 (fragment) [UUY04622.1]
  LRS13_05285 [UUY04943.1]
  LRS13_19160 (fragment) [UUY06339.1]
  LRS13_08510 (fragment) [UUY05545.1]
  LRS13_00925 [UUY04120.1]
  LRS13_01025 [UUY04140.1]
  LRS13_07405 [UUY05340.1]
  LRS13_00955 [UUY04126.1]
  LRS13_08800 [UUY05601.1]
  LRS13_19745 [UUY02895.1]
  LRS13_08505 [UUY05544.1]
GT4+GT4
  LRS13_13030 [UUY01653.1]
GT20
  LRS13_03550 [UUY04623.1]
GT26
  LRS13_00985 [UUY04132.1]
  LRS13_23140 [UUY03529.1]
GT27
  LRS13_23300 [UUY03561.1]
GT28
  LRS13_15085 [UUY02037.1]
GT51
  LRS13_03480 [UUY04609.1]
GT81
  LRS13_19210 [UUY02794.1]
GT119
  LRS13_15080 (FtsW) [UUY02036.1]
  LRS13_20210 (RodA) [UUY02980.1]
  LRS13_03985 [UUY04699.1]
GTnc
  LRS13_09210 [UUY05678.1]
  LRS13_04405 [UUY04778.1]
CBM50
  LRS13_21275 [UUY03176.1]